# Protein export - Cheilinus undulatus (humphead wrasse)
KEGG pathway cud03060
Organism: Cheilinus undulatus (humphead wrasse) (Eukaryotes > Animals > Fishes > other Teleostei)
Derived from the reference map by orthology, which does not show that the pathway is active here.
Class: Genetic Information Processing > Folding, sorting and degradation

## Genes
get3 (121508307): ATPase GET3 [K01551; EC 7.3.2.7, 7.3.-.-]
srp14 (121525894): signal recognition particle subunit SRP14 [K03104]
srp19 (121510031): signal recognition particle subunit SRP19 [K03105]
srp54 (121526759): signal recognition particle 54 kDa protein [K03106; EC 3.6.5.4]
srp68 (121508549): signal recognition particle subunit SRP68 [K03107]
srp72 (121516629): signal recognition particle subunit SRP72 [K03108]
oxa1l (121504747): YidC/Oxa1 family membrane protein insertase [K03217]
sec61g (121527399): protein transport protein SEC61 subunit gamma and related proteins [K07342]
sec61b (121513111): protein transport protein SEC61 subunit beta [K09481]
121525652: endoplasmic reticulum chaperone BiP-like [K09490; EC 5.6.1.10]
121525679: endoplasmic reticulum chaperone BiP [K09490; EC 5.6.1.10]
sec63 (121521446): translocation protein SEC63 [K09540]
immp1l (121510891): mitochondrial inner membrane protease subunit 1 [K09647; EC 3.4.21.-]
immp2l (121515714): mitochondrial inner membrane protease subunit 2 [K09648; EC 3.4.21.-]
121506687: protein transport protein SEC61 subunit alpha [K10956]
sec61a1a (121507474): protein transport protein SEC61 subunit alpha [K10956]
srprb (121522607): signal recognition particle receptor subunit beta [K12272]
sec62 (121519965): translocation protein SEC62 [K12275]
spcs1 (121506871): signal peptidase complex subunit 1 [K12946; EC 3.4.-.-]
spcs2 (121515187): signal peptidase complex subunit 2 [K12947; EC 3.4.-.-]
spcs3 (121508258): signal peptidase complex subunit 3 [K12948; EC 3.4.-.-]
sec11a (121515876): signal peptidase complex catalytic subunit SEC11A [K13280; EC 3.4.21.89]
srpra (121523568): signal recognition particle receptor subunit alpha [K13431]
sgta (121512610): small glutamine-rich tetratricopeptide repeat-containing protein alpha [K16365]
get1 (121519350): guided entry of tail-anchored proteins factor 1 isoform X1 [K22384]
get4 (121528280): Golgi to ER traffic protein 4 [K23387]
ubl4a (121509994): ubiquitin-like protein 4 [K23388]
bag6 (121513573): large proline-rich protein BAG6 [K23390]
bag6l (121523902): large proline-rich protein BAG6 [K23390]
tmem208 (121520183): transmembrane protein 208 [K27164]
